Glycerophospholipid metabolism in Roseicyclus persicicus

Class: Membrane lipid metabolism. Proteins placed by automatic annotation (unreviewed entries).

Member: glycerol-3-phosphate dehydrogenase [NAD(P)(+)] (EC 1.1.1.94); glycerol-3-phosphate dehydrogenase (NAD(+)) (EC 1.1.1.8). Genes: gpsA (HCU73_11985, A0A7X6GZL2), gpsA (HCU73_16925, A0A7X6H2P4)
  sn-glycerol 3-phosphate + NAD(+) = dihydroxyacetone phosphate + NADH + H(+) [RHEA:11092]
  sn-glycerol 3-phosphate + NADP(+) = dihydroxyacetone phosphate + NADPH + H(+) [RHEA:11096]
